EMBL GEMs Nakamurella multipartita DSM 44233: Pentose phosphate pathway
Organism: Nakamurella multipartita DSM 44233
12 reactions and 20 genes.
The model file names no subsystems; reactions are grouped by the subsystem or pathway that their identifiers have in BiGG, VMH, KEGG or MetaCyc, so a group may be only a fragment of its pathway.

reaction | equation | compartment | EC | gene rule | PMID
EDA: 2-dehydro-3-deoxy-phosphogluconate aldolase | 2-Dehydro-3-deoxy-D-gluconate 6-phosphate => Glyceraldehyde 3-phosphate + Pyruvate | cytosol | 4.1.2.55 | WP_015746831.1 or WP_015747691.1 or WP_015749405.1 | -
TALA: Transaldolase | Glyceraldehyde 3-phosphate + Sedoheptulose 7-phosphate <=> D-Erythrose 4-phosphate + D-Fructose 6-phosphate | cytosol | 2.2.1.2 | WP_015747528.1 | -
FBA3: Sedoheptulose 1,7-bisphosphate D-glyceraldehyde-3-phosphate-lyase | Sedoheptulose 1,7-bisphosphate <=> Dihydroxyacetone phosphate + D-Erythrose 4-phosphate | cytosol | 4.1.2.13 | WP_015748631.1 | -
TKT2: Transketolase | D-Erythrose 4-phosphate + D-Xylulose 5-phosphate <=> D-Fructose 6-phosphate + Glyceraldehyde 3-phosphate | cytosol | 2.2.1.1 | WP_086008627.1 or (WP_015748541.1 and WP_015748542.1) | -
TKT1: Transketolase | Alpha-D-Ribose 5-phosphate + D-Xylulose 5-phosphate <=> Glyceraldehyde 3-phosphate + Sedoheptulose 7-phosphate | cytosol | 2.2.1.1 | WP_086008627.1 or (WP_015748541.1 and WP_015748542.1) | -
PFK_3: Phosphofructokinase (s7p) | ATP + Sedoheptulose 7-phosphate => ADP + H+ + Sedoheptulose 1,7-bisphosphate | cytosol | 2.7.1.11 | WP_012813970.1 | -
G6PBDH: Beta-D-Glucose-6-phosphate NADP+ 1-oxoreductase | NADP+ + Beta D glucose 6 phosphate => 6-phospho-D-glucono-1,5-lactone + H+ + NADPH | cytosol | 1.1.1.49 | WP_012814240.1 | -
G6PDH2r: Glucose 6-phosphate dehydrogenase | D-Glucose 6-phosphate + NADP+ <=> 6-phospho-D-glucono-1,5-lactone + H+ + NADPH | cytosol | 1.1.1.49 | WP_012814240.1 or WP_015747527.1 | -
PGL: 6-phosphogluconolactonase | 6-phospho-D-glucono-1,5-lactone + H2O => 6-Phospho-D-gluconate + H+ | cytosol | 3.1.1.31 | WP_015747259.1 or WP_015747524.1 | -
GND: Phosphogluconate dehydrogenase | 6-Phospho-D-gluconate + NADP+ => CO2 + NADPH + D-Ribulose 5-phosphate | cytosol | 1.1.1.44 | WP_012813916.1 or WP_015749656.1 | -
RPE: Ribulose 5-phosphate 3-epimerase | D-Ribulose 5-phosphate <=> D-Xylulose 5-phosphate | cytosol | 5.1.3.1 | WP_041371162.1 | -
RPI: Ribose-5-phosphate isomerase | Alpha-D-Ribose 5-phosphate <=> D-Ribulose 5-phosphate | cytosol | 5.3.1.6 | WP_015746156.1 or WP_015746207.1 or WP_015747456.1 or WP_015747601.1 | -

Genes: WP_015746831.1, WP_015747691.1, WP_015749405.1, WP_015748631.1, WP_012814240.1, WP_015747527.1, WP_012813916.1, WP_015749656.1, WP_012813970.1, WP_015747259.1, WP_015747524.1, WP_041371162.1, WP_015746156.1, WP_015746207.1, WP_015747456.1, WP_015747601.1, WP_015747528.1, WP_086008627.1, WP_015748541.1, WP_015748542.1